Carbapenem biosynthesis - Halorhodospira halochloris
KEGG pathway hhk00332
Organism: Halorhodospira halochloris (Prokaryotes > Bacteria > other Gammaproteobacteria > Halorhodospira)
Genes are placed on KEGG's reference pathway by orthology. The organism may not use every step.
Class: Metabolism > Biosynthesis of other secondary metabolites

Reactions
L-Glutamate => L-Glutamyl 5-phosphate. ATP + L-Glutamate <=> ADP + L-Glutamyl 5-phosphate (R00239, EC 2.7.2.11). Catalysed by glutamate 5-kinase: proB (HH1059_05920).
L-Glutamyl 5-phosphate => L-Glutamate 5-semialdehyde. L-Glutamate 5-semialdehyde + Orthophosphate + NADP+ <=> L-Glutamyl 5-phosphate + NADPH + H+ (R03313, EC 1.2.1.41). Catalysed by glutamate-5-semialdehyde dehydrogenase: proA (HH1059_18740).
